# Coenzyme metabolism > pyridoxalphosphate biosynthesis > pyridoxal 5'-phosphate synthase complex

Organism: Calamus simplicifolius
Source: MapMan bin assignment (PLAZA 5.0)

Coenzyme metabolism > pyridoxalphosphate biosynthesis > pyridoxal 5'-phosphate synthase complex > synthase component (6):
CALSI_Maker00021329, CALSI_Maker00022679, CALSI_Maker00022681, CALSI_Maker00034871, CALSI_Maker00042584, CALSI_Maker00045371

Coenzyme metabolism > pyridoxalphosphate biosynthesis > pyridoxal 5'-phosphate synthase complex > glutaminase component (2):
CALSI_Maker00011957, CALSI_Maker00041501

Identifier: 7.7.1
Parent bin: Coenzyme metabolism > pyridoxalphosphate biosynthesis
Child terms with annotated genes: Coenzyme metabolism > pyridoxalphosphate biosynthesis > pyridoxal 5'-phosphate synthase complex > synthase component (6); Coenzyme metabolism > pyridoxalphosphate biosynthesis > pyridoxal 5'-phosphate synthase complex > glutaminase component (2)
